Target: A6I0N8
Organism: Rattus norvegicus (translated from human by orthology)
Evidence: text mining, prediction, high-throughput screens or automatic expansion of pathway diagrams; not curated as such by hand
Identifier: A6I0N8

Text-mined or predicted regulation:
- Transcription factors without a cited paper, each regulates transcription of A6I0N8: A0A8I5ZMQ8, Fos, Foxa1, Gata2, Hnf4a, Prdm14, Tp53 [PAZAR, DoRothEA confidence D]; Six5 [ENCODE-proximal]